Cell wall organisation > lignin > monolignol biosynthesis > Cyt-P450 hydroxylase electron supply
Citrus clementina, MapMan bin assignment (PLAZA 5.0)

Identifier: 21.6.1.10
Parent bin: Cell wall organisation > lignin > monolignol biosynthesis
Child terms with annotated genes: Cell wall organisation > lignin > monolignol biosynthesis > Cyt-P450 hydroxylase electron supply > NADPH:cytochrome P450 reductase (CPR) (2)

Cell wall organisation > lignin > monolignol biosynthesis > Cyt-P450 hydroxylase electron supply > NADPH:cytochrome P450 reductase (CPR) (2):
- LOC18041216 (NADPH--cytochrome P450 reductase)
- LOC18055638 (NADPH--cytochrome P450 reductase)
